A KEGG organism pathway
Organism: Mariniflexile litorale (Prokaryotes > Bacteria > Bacteroidota > Mariniflexile)
Projected from a reference pathway through KEGG orthologs, so not all of it need apply to this organism.
Only part of this genome's gene assignments is listed here.

Reactions
3-Dehydrosphinganine => Sphinganine. Sphinganine + NADP+ <=> 3-Dehydrosphinganine + NADPH + H+ (R02978, EC 1.1.1.102). Catalysed by 3-dehydrosphinganine reductase: QLS71_018135.
Lactosylceramide => Glucosylceramide. Lactosylceramide + H2O <=> Glucosylceramide + D-Galactose (R03355, EC 3.2.1.23). Catalysed by beta-galactosidase: QLS71_001310, QLS71_001405, QLS71_001460, galB (QLS71_001705), QLS71_002335, QLS71_002355, QLS71_004835, QLS71_009450, QLS71_009575, QLS71_013555.
Gangliotriaosylceramide-II3 sulfate => Lactosylceramide sulfate. Gangliotriaosylceramide-II3 sulfate + H2O <=> Lactosylceramide sulfate + N-Acetyl-D-galactosamine (R12963, EC 3.2.1.52). Catalysed by hexosaminidase: QLS71_001300, QLS71_002805.
Globoside => alpha-D-Galactosyl-(1->4)-beta-D-galactosyl-(1->4)-beta-D-glucosyl-(1<->1)-ceramide. alpha-D-Galactosyl-(1->4)-beta-D-galactosyl-(1->4)-beta-D-glucosyl-(1<->1)-ceramide + N-Acetyl-D-galactosamine <=> Globoside + H2O (R04184, EC 3.2.1.52). Catalysed by hexosaminidase: QLS71_001300, QLS71_002805.
N-Acetyl-D-galactosaminyl-(N-acetylneuraminyl)-D-galactosyl-D-glucosylceramide => GM3. N-Acetyl-D-galactosaminyl-(N-acetylneuraminyl)-D-galactosyl-D-glucosylceramide + H2O <=> GM3 + N-Acetyl-D-galactosamine (R04586, EC 3.2.1.52). Catalysed by hexosaminidase: QLS71_001300, QLS71_002805.
GA2 => Lactosylceramide. GA2 + H2O <=> Lactosylceramide + N-Acetyl-D-galactosamine (R03492, EC 3.2.1.52). Catalysed by hexosaminidase: QLS71_001300, QLS71_002805.

Name of this pathway: Sphingolipid metabolism - Mariniflexile litorale
KEGG pathway mlil00600
Class: Metabolism > Lipid metabolism
